Organism: Saccharum spontaneum
Source: MapMan bin assignment (PLAZA 5.0)

Genes assigned to this bin (7):
Sspon.08G0007100-2P, Sspon.04G0033600-1P, Sspon.08G0007100-1P, Sspon.08G0007100-4D, Sspon.08G0007100-3C, Sspon.08G0007100-2B, Sspon.04G0033600-1C

MapMan bin: Solute transport > primary active transport > V-type ATPase complex > peripheral V1 subcomplex > subunit B
Identifier: 24.1.1.2.2
Parent bin: Solute transport > primary active transport > V-type ATPase complex > peripheral V1 subcomplex
